One subsystem of EMBL GEMs Thauera terpenica 58Eu, a genome-scale metabolic model of Thauera terpenica 58Eu: 182 reactions and 21 genes (part 2 of 2).
The model file names no subsystems; reactions are grouped by the subsystem or pathway that their identifiers have in BiGG, VMH, KEGG or MetaCyc, so a group may be only a fragment of its pathway.

96. Phosphatidylglycerol phosphate phosphatase (periplasm, n-C14:0), EC 3.1.3.27
   H2O + Phosphatidylglycerophosphate (didodecanoyl, n-C12:0) => Phosphatidylglycerol (didodecanoyl, n-C12:0) + Phosphate  (periplasm)
   Genes: WP_008063278.1 or WP_021247582.1

97. Cardiolipin synthase (periplasmic, n-C12:0)
   2 Phosphatidylglycerol (didodecanoyl, n-C12:0) <=> Cardiolipin (tetradodecanoyl, n-C12:0) + Glycerol  (periplasm)
   Genes: WP_021249422.1 or WP_021250740.1 or WP_021250968.1

98. Cardiolipin hydrolase (periplasm, n-C12:0)
   Cardiolipin (tetradodecanoyl, n-C12:0) + H2O => H+ + 1,2-didodecanoyl-sn-glycerol 3-phosphate + Phosphatidylglycerol (didodecanoyl, n-C12:0)  (periplasm)

99. Phospholipase A1 (phosphatidate, n-C12:0) (periplasm), EC 3.1.1.32
   H2O + 1,2-didodecanoyl-sn-glycerol 3-phosphate => 2-dodecanoyl-sn-glycerol 3-phosphate + Dodecanoate (n-C12:0)  (periplasm)
   Genes: WP_084520729.1

100. Phospholipase A2 (phosphatidate, n-C12:0) (periplasm), EC 3.1.1.4
   H2O + 1,2-didodecanoyl-sn-glycerol 3-phosphate => 1-dodecanoyl-sn-glycerol 3-phosphate + Dodecanoate (n-C12:0) + H+  (periplasm)
   Genes: WP_084520729.1

101. Lysophospholipase L1 (2-acylglycerophosphotidate, n-C12:0) (periplasm), EC 3.1.1.5
   1-dodecanoyl-sn-glycerol 3-phosphate + H2O => Dodecanoate (n-C12:0) + Glycerol 3-phosphate + H+  (periplasm)
   Genes: WP_021247843.1

102. Phospholipase A1 (phosphatidylglycerol, n-C12:0) (periplasm)
   H2O + Phosphatidylglycerol (didodecanoyl, n-C12:0) => 2-Acyl-sn-glycero-3-phosphoglycerol (n-C12:0) + Dodecanoate (n-C12:0) + H+  (periplasm)
   Genes: WP_084520729.1

103. Phospholipase A2 (phosphatidylglycerol, n-C12:0) (periplasm)
   H2O + Phosphatidylglycerol (didodecanoyl, n-C12:0) => 1-Acyl-sn-glycero-3-phosphoglycerol (n-C12:0) + Dodecanoate (n-C12:0) + H+  (periplasm)
   Genes: WP_084520729.1

104. Lysophospholipase L1 (2-acylglycerophosphoglycerol, n-C12:0) (periplasm)
   1-Acyl-sn-glycero-3-phosphoglycerol (n-C12:0) + H2O => Dodecanoate (n-C12:0) + Glycerophosphoglycerol + H+  (periplasm)
   Genes: WP_021247843.1

105. Glycerophosphodiester phosphodiesterase (Glycerophosphoglycerol), EC 3.1.4.46
   Glycerophosphoglycerol + H2O => Glycerol + Glycerol 3-phosphate + H+  (periplasm)

106. Cardiolipin synthase (periplasmic, n-C14:0)
   2 Phosphatidylglycerol (ditetradecanoyl, n-C14:0) <=> Cardiolipin (tetratetradecanoyl, n-C14:0) + Glycerol  (periplasm)
   Genes: WP_021249422.1 or WP_021250740.1 or WP_021250968.1

107. Cardiolipin hydrolase (periplasm, n-C14:0)
   Cardiolipin (tetratetradecanoyl, n-C14:0) + H2O => H+ + 1,2-ditetradecanoyl-sn-glycerol 3-phosphate + Phosphatidylglycerol (ditetradecanoyl, n-C14:0)  (periplasm)

108. Phospholipase A1 (phosphatidate, n-C14:0) (periplasm), EC 3.1.1.32
   H2O + 1,2-ditetradecanoyl-sn-glycerol 3-phosphate => 2-tetradecanoyl-sn-glycerol 3-phosphate + Tetradecanoate (n-C14:0)  (periplasm)
   Genes: WP_084520729.1

109. Phospholipase A2 (phosphatidate, n-C14:0) (periplasm), EC 3.1.1.4
   H2O + 1,2-ditetradecanoyl-sn-glycerol 3-phosphate => 1-tetradecanoyl-sn-glycerol 3-phosphate + H+ + Tetradecanoate (n-C14:0)  (periplasm)
   Genes: WP_084520729.1

110. Lysophospholipase L1 (2-acylglycerophosphotidate, n-C14:0) (periplasm), EC 3.1.1.5
   1-tetradecanoyl-sn-glycerol 3-phosphate + H2O => Glycerol 3-phosphate + H+ + Tetradecanoate (n-C14:0)  (periplasm)
   Genes: WP_021247843.1

111. Phospholipase A1 (phosphatidylglycerol, n-C14:0) (periplasm)
   H2O + Phosphatidylglycerol (ditetradecanoyl, n-C14:0) => 2-Acyl-sn-glycero-3-phosphoglycerol (n-C14:0) + H+ + Tetradecanoate (n-C14:0)  (periplasm)
   Genes: WP_084520729.1

112. Phospholipase A2 (phosphatidylglycerol, n-C14:0) (periplasm)
   H2O + Phosphatidylglycerol (ditetradecanoyl, n-C14:0) => 1-Acyl-sn-glycero-3-phosphoglycerol (n-C14:0) + H+ + Tetradecanoate (n-C14:0)  (periplasm)
   Genes: WP_084520729.1

113. Lysophospholipase L1 (2-acylglycerophosphoglycerol, n-C14:0) (periplasm)
   1-Acyl-sn-glycero-3-phosphoglycerol (n-C14:0) + H2O => Glycerophosphoglycerol + H+ + Tetradecanoate (n-C14:0)  (periplasm)
   Genes: WP_021247843.1

114. Cardiolipin synthase (periplasmic, n-C14:1)
   2 Phosphatidylglycerol (ditetradec-7-enoyl, n-C14:1) <=> Cardiolipin (tetratetradec-7-enoyl, n-C14:1) + Glycerol  (periplasm)
   Genes: WP_021249422.1 or WP_021250740.1 or WP_021250968.1

115. Cardiolipin hydrolase (periplasm, n-C14:1)
   Cardiolipin (tetratetradec-7-enoyl, n-C14:1) + H2O => H+ + 1,2-ditetradec-7-enoyl-sn-glycerol 3-phosphate + Phosphatidylglycerol (ditetradec-7-enoyl, n-C14:1)  (periplasm)

116. Phospholipase A1 (phosphatidate, n-C14:1) (periplasm), EC 3.1.1.32
   H2O + 1,2-ditetradec-7-enoyl-sn-glycerol 3-phosphate => 2-tetradec-7-enoyl-sn-glycerol 3-phosphate + Tetradecenoate (n-C14:1)  (periplasm)
   Genes: WP_084520729.1

117. Phospholipase A2 (phosphatidate, n-C14:1) (periplasm), EC 3.1.1.4
   H2O + 1,2-ditetradec-7-enoyl-sn-glycerol 3-phosphate => 1-tetradec-7-enoyl-sn-glycerol 3-phosphate + H+ + Tetradecenoate (n-C14:1)  (periplasm)
   Genes: WP_084520729.1

118. Lysophospholipase L1 (2-acylglycerophosphotidate, n-C14:1) (periplasm), EC 3.1.1.5
   1-tetradec-7-enoyl-sn-glycerol 3-phosphate + H2O => Glycerol 3-phosphate + H+ + Tetradecenoate (n-C14:1)  (periplasm)
   Genes: WP_021247843.1

119. Phospholipase A1 (phosphatidylglycerol, n-C14:1) (periplasm)
   H2O + Phosphatidylglycerol (ditetradec-7-enoyl, n-C14:1) => 2-Acyl-sn-glycero-3-phosphoglycerol (n-C14:1) + H+ + Tetradecenoate (n-C14:1)  (periplasm)
   Genes: WP_084520729.1

120. Phospholipase A2 (phosphatidylglycerol, n-C14:1) (periplasm)
   H2O + Phosphatidylglycerol (ditetradec-7-enoyl, n-C14:1) => 1-Acyl-sn-glycero-3-phosphoglycerol (n-C14:1) + H+ + Tetradecenoate (n-C14:1)  (periplasm)
   Genes: WP_084520729.1

121. Lysophospholipase L1 (2-acylglycerophosphoglycerol, n-C14:1) (periplasm)
   1-Acyl-sn-glycero-3-phosphoglycerol (n-C14:1) + H2O => Glycerophosphoglycerol + H+ + Tetradecenoate (n-C14:1)  (periplasm)
   Genes: WP_021247843.1

122. Cardiolipin synthase (periplasmic, n-C16:0)
   2 Phosphatidylglycerol (dihexadecanoyl, n-C16:0) <=> Cardiolipin (tetrahexadecanoyl, n-C16:0) + Glycerol  (periplasm)
   Genes: WP_021249422.1 or WP_021250740.1 or WP_021250968.1

123. Cardiolipin hydrolase (periplasm, n-C16:0)
   Cardiolipin (tetrahexadecanoyl, n-C16:0) + H2O => H+ + 1,2-dihexadecanoyl-sn-glycerol 3-phosphate + Phosphatidylglycerol (dihexadecanoyl, n-C16:0)  (periplasm)

124. Phospholipase A1 (phosphatidate, n-C16:0) (periplasm), EC 3.1.1.32
   H2O + 1,2-dihexadecanoyl-sn-glycerol 3-phosphate => 2-hexadecanoyl-sn-glycerol 3-phosphate + Hexadecanoate (n-C16:0)  (periplasm)
   Genes: WP_084520729.1

125. Phospholipase A2 (phosphatidate, n-C16:0) (periplasm), EC 3.1.1.4
   H2O + 1,2-dihexadecanoyl-sn-glycerol 3-phosphate => 1-hexadecanoyl-sn-glycerol 3-phosphate + H+ + Hexadecanoate (n-C16:0)  (periplasm)
   Genes: WP_084520729.1

126. Lysophospholipase L1 (2-acylglycerophosphotidate, n-C16:0) (periplasm), EC 3.1.1.5
   1-hexadecanoyl-sn-glycerol 3-phosphate + H2O => Glycerol 3-phosphate + H+ + Hexadecanoate (n-C16:0)  (periplasm)
   Genes: WP_021247843.1

127. Phospholipase A1 (phosphatidylglycerol, n-C16:0) (periplasm)
   H2O + Phosphatidylglycerol (dihexadecanoyl, n-C16:0) => 2-Acyl-sn-glycero-3-phosphoglycerol (n-C16:0) + H+ + Hexadecanoate (n-C16:0)  (periplasm)
   Genes: WP_084520729.1

128. Phospholipase A2 (phosphatidylglycerol, n-C16:0) (periplasm)
   H2O + Phosphatidylglycerol (dihexadecanoyl, n-C16:0) => 1-Acyl-sn-glycero-3-phosphoglycerol (n-C16:0) + H+ + Hexadecanoate (n-C16:0)  (periplasm)
   Genes: WP_084520729.1

129. Lysophospholipase L1 (2-acylglycerophosphoglycerol, n-C16:0) (periplasm)
   1-Acyl-sn-glycero-3-phosphoglycerol (n-C16:0) + H2O => Glycerophosphoglycerol + H+ + Hexadecanoate (n-C16:0)  (periplasm)
   Genes: WP_021247843.1

130. Cardiolipin synthase (periplasmic, n-C16:1)
   2 Phosphatidylglycerol (dihexadec-9-enoyl, n-C16:1) <=> Cardiolipin (tetrahexadec-9-enoyl, n-C16:1) + Glycerol  (periplasm)
   Genes: WP_021249422.1 or WP_021250740.1 or WP_021250968.1

131. Cardiolipin hydrolase (periplasm, n-C16:1)
   Cardiolipin (tetrahexadec-9-enoyl, n-C16:1) + H2O => H+ + 1,2-dihexadec-9-enoyl-sn-glycerol 3-phosphate + Phosphatidylglycerol (dihexadec-9-enoyl, n-C16:1)  (periplasm)

132. Phosphatidate phosphatase (periplasmic, n-C16:1)
   H2O + 1,2-dihexadec-9-enoyl-sn-glycerol 3-phosphate => 1,2-Diacyl-sn-glycerol (dihexadec-9-enoyl, n-C16:1) + Phosphate  (periplasm)
   Genes: WP_008063278.1

133. Phospholipase A1 (phosphatidate, n-C16:1) (periplasm)
   H2O + 1,2-dihexadec-9-enoyl-sn-glycerol 3-phosphate => 2-hexadec-9-enoyl-sn-glycerol 3-phosphate + Hexadecenoate (n-C16:1)  (periplasm)
   Genes: WP_084520729.1

134. Phospholipase A2 (phosphatidate, n-C16:1) (periplasm)
   H2O + 1,2-dihexadec-9-enoyl-sn-glycerol 3-phosphate => 1-hexadec-9-enoyl-sn-glycerol 3-phosphate + H+ + Hexadecenoate (n-C16:1)  (periplasm)
   Genes: WP_084520729.1

135. Lysophospholipase L1 (2-acylglycerophosphotidate, n-C16:1) (periplasm)
   1-hexadec-9-enoyl-sn-glycerol 3-phosphate + H2O => Glycerol 3-phosphate + H+ + Hexadecenoate (n-C16:1)  (periplasm)
   Genes: WP_021247843.1

136. Phospholipase A1 (phosphatidylglycerol, n-C16:1) (periplasm)
   H2O + Phosphatidylglycerol (dihexadec-9-enoyl, n-C16:1) => 2-Acyl-sn-glycero-3-phosphoglycerol (n-C16:1) + H+ + Hexadecenoate (n-C16:1)  (periplasm)
   Genes: WP_084520729.1

137. Phospholipase A2 (phosphatidylglycerol, n-C16:1) (periplasm)
   H2O + Phosphatidylglycerol (dihexadec-9-enoyl, n-C16:1) => 1-Acyl-sn-glycero-3-phosphoglycerol (n-C16:1) + H+ + Hexadecenoate (n-C16:1)  (periplasm)
   Genes: WP_084520729.1

138. Lysophospholipase L1 (2-acylglycerophosphoglycerol, n-C16:1) (periplasm)
   1-Acyl-sn-glycero-3-phosphoglycerol (n-C16:1) + H2O => Glycerophosphoglycerol + H+ + Hexadecenoate (n-C16:1)  (periplasm)
   Genes: WP_021247843.1

139. Cardiolipin synthase (periplasmic, n-C18:0)
   2 Phosphatidylglycerol (dioctadecanoyl, n-C18:0) <=> Cardiolipin (tetraoctadecanoyl, n-C18:0) + Glycerol  (periplasm)
   Genes: WP_021249422.1 or WP_021250740.1 or WP_021250968.1

140. Cardiolipin hydrolase (periplasm, n-C18:0)
   Cardiolipin (tetraoctadecanoyl, n-C18:0) + H2O => H+ + 1,2-dioctadecanoyl-sn-glycerol 3-phosphate + Phosphatidylglycerol (dioctadecanoyl, n-C18:0)  (periplasm)

141. Phospholipase A1 (phosphatidate, n-C18:0) (periplasm), EC 3.1.1.32
   H2O + 1,2-dioctadecanoyl-sn-glycerol 3-phosphate => 2-octadecanoyl-sn-glycerol 3-phosphate + Octadecanoate (n-C18:0)  (periplasm)
   Genes: WP_084520729.1

142. Phospholipase A2 (phosphatidate, n-C18:0) (periplasm), EC 3.1.1.4
   H2O + 1,2-dioctadecanoyl-sn-glycerol 3-phosphate => 1-octadecanoyl-sn-glycerol 3-phosphate + H+ + Octadecanoate (n-C18:0)  (periplasm)
   Genes: WP_084520729.1

143. Lysophospholipase L1 (2-acylglycerophosphotidate, n-C18:0) (periplasm), EC 3.1.1.5
   1-octadecanoyl-sn-glycerol 3-phosphate + H2O => Glycerol 3-phosphate + H+ + Octadecanoate (n-C18:0)  (periplasm)
   Genes: WP_021247843.1

144. Phospholipase A1 (phosphatidylglycerol, n-C18:0) (periplasm)
   H2O + Phosphatidylglycerol (dioctadecanoyl, n-C18:0) => 2-Acyl-sn-glycero-3-phosphoglycerol (n-C18:0) + H+ + Octadecanoate (n-C18:0)  (periplasm)
   Genes: WP_084520729.1

145. Phospholipase A2 (phosphatidylglycerol, n-C18:0) (periplasm)
   H2O + Phosphatidylglycerol (dioctadecanoyl, n-C18:0) => 1-Acyl-sn-glycero-3-phosphoglycerol (n-C18:0) + H+ + Octadecanoate (n-C18:0)  (periplasm)
   Genes: WP_084520729.1

146. Lysophospholipase L1 (2-acylglycerophosphoglycerol, n-C18:0) (periplasm)
   1-Acyl-sn-glycero-3-phosphoglycerol (n-C18:0) + H2O => Glycerophosphoglycerol + H+ + Octadecanoate (n-C18:0)  (periplasm)
   Genes: WP_021247843.1

147. Cardiolipin synthase (periplasmic, n-C18:1)
   2 Phosphatidylglycerol (dioctadec-11-enoyl, n-C18:1) <=> Cardiolipin (tetraoctadec-11-enoyl, n-C18:1) + Glycerol  (periplasm)
   Genes: WP_021249422.1 or WP_021250740.1 or WP_021250968.1

148. Cardiolipin hydrolase (periplasm, n-C18:1)
   Cardiolipin (tetraoctadec-11-enoyl, n-C18:1) + H2O => H+ + 1,2-dioctadec-11-enoyl-sn-glycerol 3-phosphate + Phosphatidylglycerol (dioctadec-11-enoyl, n-C18:1)  (periplasm)

149. Phospholipase A1 (phosphatidate, n-C18:1) (periplasm)
   H2O + 1,2-dioctadec-11-enoyl-sn-glycerol 3-phosphate => 2-octadec-11-enoyl-sn-glycerol 3-phosphate + Octadecenoate (n-C18:1)  (periplasm)
   Genes: WP_084520729.1

150. Phospholipase A2 (phosphatidate, n-C18:1) (periplasm)
   H2O + 1,2-dioctadec-11-enoyl-sn-glycerol 3-phosphate => 1-octadec-11-enoyl-sn-glycerol 3-phosphate + H+ + Octadecenoate (n-C18:1)  (periplasm)
   Genes: WP_084520729.1

151. Lysophospholipase L1 (2-acylglycerophosphotidate, n-C18:1) (periplasm)
   1-octadec-11-enoyl-sn-glycerol 3-phosphate + H2O => Glycerol 3-phosphate + H+ + Octadecenoate (n-C18:1)  (periplasm)
   Genes: WP_021247843.1

152. Phospholipase A1 (phosphatidylglycerol, n-C18:1) (periplasm)
   H2O + Phosphatidylglycerol (dioctadec-11-enoyl, n-C18:1) => 2-Acyl-sn-glycero-3-phosphoglycerol (n-C18:1) + H+ + Octadecenoate (n-C18:1)  (periplasm)
   Genes: WP_084520729.1

153. Phospholipase A2 (phosphatidylglycerol, n-C18:1) (periplasm)
   H2O + Phosphatidylglycerol (dioctadec-11-enoyl, n-C18:1) => 1-Acyl-sn-glycero-3-phosphoglycerol (n-C18:1) + H+ + Octadecenoate (n-C18:1)  (periplasm)
   Genes: WP_084520729.1

154. Lysophospholipase L1 (2-acylglycerophosphoglycerol, n-C18:1) (periplasm)
   1-Acyl-sn-glycero-3-phosphoglycerol (n-C18:1) + H2O => Glycerophosphoglycerol + H+ + Octadecenoate (n-C18:1)  (periplasm)
   Genes: WP_021247843.1

155. Phosphatidylglycerol phosphate phosphatase (periplasm, n-C14:0)
   H2O + Phosphatidylglycerophosphate (ditetradecanoyl, n-C14:0) => Phosphatidylglycerol (ditetradecanoyl, n-C14:0) + Phosphate  (periplasm)
   Genes: WP_008063278.1 or WP_021247582.1

156. Phosphatidylglycerol phosphate phosphatase (periplasm, n-C14:1)
   H2O + Phosphatidylglycerophosphate (ditetradec-7-enoyl, n-C14:1) => Phosphatidylglycerol (ditetradec-7-enoyl, n-C14:1) + Phosphate  (periplasm)
   Genes: WP_008063278.1 or WP_021247582.1

157. Phosphatidylglycerol phosphate phosphatase (periplasm, n-C16:0), EC 3.1.3.27
   H2O + Phosphatidylglycerophosphate (dihexadecanoyl, n-C16:0) => Phosphatidylglycerol (dihexadecanoyl, n-C16:0) + Phosphate  (periplasm)
   Genes: WP_008063278.1 or WP_021247582.1

158. Phosphatidylglycerol phosphate phosphatase (periplasm, n-C16:1), EC 3.1.3.27
   H2O + Phosphatidylglycerophosphate (dihexadec-9-enoyl, n-C16:1) => Phosphatidylglycerol (dihexadec-9-enoyl, n-C16:1) + Phosphate  (periplasm)
   Genes: WP_008063278.1 or WP_021247582.1

159. Phosphatidylglycerol phosphate phosphatase (periplasm, n-C18:0), EC 3.1.3.27
   H2O + Phosphatidylglycerophosphate (dioctadecanoyl, n-C18:0) => Phosphatidylglycerol (dioctadecanoyl, n-C18:0) + Phosphate  (periplasm)
   Genes: WP_008063278.1 or WP_021247582.1

160. Phosphatidylglycerol phosphate phosphatase (periplasm, n-C18:1), EC 3.1.3.27
   H2O + Phosphatidylglycerophosphate (dioctadec-11-enoyl, n-C18:1) => Phosphatidylglycerol (dioctadec-11-enoyl, n-C18:1) + Phosphate  (periplasm)
   Genes: WP_008063278.1 or WP_021247582.1

161. Phospholipase A1 (phosphatidylethanolamine, n-C12:0) (periplasm)
   H2O + Phosphatidylethanolamine (didodecanoyl, n-C12:0) => 2-Acyl-sn-glycero-3-phosphoethanolamine (n-C12:0) + Dodecanoate (n-C12:0) + H+  (periplasm)
   Genes: WP_084520729.1

162. Phospholipase A1 (phosphatidylethanolamine, n-C14:0) (periplasm)
   H2O + Phosphatidylethanolamine (ditetradecanoyl, n-C14:0) => 2-Acyl-sn-glycero-3-phosphoethanolamine (n-C14:0) + H+ + Tetradecanoate (n-C14:0)  (periplasm)
   Genes: WP_084520729.1

163. Phospholipase A1 (phosphatidylethanolamine, n-C14:1) (periplasm)
   H2O + Phosphatidylethanolamine (ditetradec-7-enoyl, n-C14:1) => 2-Acyl-sn-glycero-3-phosphoethanolamine (n-C14:1) + H+ + Tetradecenoate (n-C14:1)  (periplasm)
   Genes: WP_084520729.1

164. Phospholipase A1 (phosphatidylethanolamine, n-C16:0) (periplasm), EC 3.1.1.32
   H2O + Phosphatidylethanolamine (dihexadecanoyl, n-C16:0) => 2-Acyl-sn-glycero-3-phosphoethanolamine (n-C16:0) + H+ + Hexadecanoate (n-C16:0)  (periplasm)
   Genes: WP_084520729.1

165. Phospholipase A1 (phosphatidylethanolamine, n-C16:1) (periplasm)
   H2O + Phosphatidylethanolamine (dihexadec-9enoyl, n-C16:1) => 2-Acyl-sn-glycero-3-phosphoethanolamine (n-C16:1) + H+ + Hexadecenoate (n-C16:1)  (periplasm)
   Genes: WP_084520729.1

166. Phospholipase A1 (phosphatidylethanolamine, n-C18:0) (periplasm), EC 3.1.1.32
   H2O + Phosphatidylethanolamine (dioctadecanoyl, n-C18:0) => 2-Acyl-sn-glycero-3-phosphoethanolamine (n-C18:0) + H+ + Octadecanoate (n-C18:0)  (periplasm)
   Genes: WP_084520729.1

167. Phospholipase A1 (phosphatidylethanolamine, n-C18:1) (periplasm)
   H2O + Phosphatidylethanolamine (dioctadec-11-enoyl, n-C18:1) => 2-Acyl-sn-glycero-3-phosphoethanolamine (n-C18:1) + H+ + Octadecenoate (n-C18:1)  (periplasm)
   Genes: WP_084520729.1

168. Phospholipase A2 (phosphatidylethanolamine, n-C12:0) (periplasm)
   H2O + Phosphatidylethanolamine (didodecanoyl, n-C12:0) => 1-Acyl-sn-glycero-3-phosphoethanolamine (n-C12:0) + Dodecanoate (n-C12:0) + H+  (periplasm)
   Genes: WP_084520729.1

169. Lysophospholipase L1 (2-acylglycerophosphoethanolamine, n-C12:0) (periplasm)
   1-Acyl-sn-glycero-3-phosphoethanolamine (n-C12:0) + H2O => Dodecanoate (n-C12:0) + Sn-Glycero-3-phosphoethanolamine + H+  (periplasm)
   Genes: WP_021247843.1

170. Phospholipase A2 (phosphatidylethanolamine, n-C14:0) (periplasm)
   H2O + Phosphatidylethanolamine (ditetradecanoyl, n-C14:0) => 1-Acyl-sn-glycero-3-phosphoethanolamine (n-C14:0) + H+ + Tetradecanoate (n-C14:0)  (periplasm)
   Genes: WP_084520729.1

171. Lysophospholipase L1 (2-acylglycerophosphoethanolamine, n-C14:0) (periplasm)
   1-Acyl-sn-glycero-3-phosphoethanolamine (n-C14:0) + H2O => Sn-Glycero-3-phosphoethanolamine + H+ + Tetradecanoate (n-C14:0)  (periplasm)
   Genes: WP_021247843.1

172. Phospholipase A2 (phosphatidylethanolamine, n-C14:1) (periplasm)
   H2O + Phosphatidylethanolamine (ditetradec-7-enoyl, n-C14:1) => 1-Acyl-sn-glycero-3-phosphoethanolamine (n-C14:1) + H+ + Tetradecenoate (n-C14:1)  (periplasm)
   Genes: WP_084520729.1

173. Lysophospholipase L1 (2-acylglycerophosphoethanolamine, n-C14:1) (periplasm)
   1-Acyl-sn-glycero-3-phosphoethanolamine (n-C14:1) + H2O => Sn-Glycero-3-phosphoethanolamine + H+ + Tetradecenoate (n-C14:1)  (periplasm)
   Genes: WP_021247843.1

174. Phospholipase A2 (phosphatidylethanolamine, n-C16:0) (periplasm)
   H2O + Phosphatidylethanolamine (dihexadecanoyl, n-C16:0) => 1-Acyl-sn-glycero-3-phosphoethanolamine (n-C16:0) + H+ + Hexadecanoate (n-C16:0)  (periplasm)
   Genes: WP_084520729.1

175. Lysophospholipase L1 (2-acylglycerophosphoethanolamine, n-C16:0) (periplasm)
   1-Acyl-sn-glycero-3-phosphoethanolamine (n-C16:0) + H2O => Sn-Glycero-3-phosphoethanolamine + H+ + Hexadecanoate (n-C16:0)  (periplasm)
   Genes: WP_021247843.1

176. Phospholipase A2 (phosphatidylethanolamine, n-C16:1) (periplasm)
   H2O + Phosphatidylethanolamine (dihexadec-9enoyl, n-C16:1) => 1-Acyl-sn-glycero-3-phosphoethanolamine (n-C16:1) + H+ + Hexadecenoate (n-C16:1)  (periplasm)
   Genes: WP_084520729.1

177. Lysophospholipase L1 (2-acylglycerophosphoethanolamine, n-C16:1) (periplasm)
   1-Acyl-sn-glycero-3-phosphoethanolamine (n-C16:1) + H2O => Sn-Glycero-3-phosphoethanolamine + H+ + Hexadecenoate (n-C16:1)  (periplasm)
   Genes: WP_021247843.1

178. Phospholipase A2 (phosphatidylethanolamine, n-C18:0) (periplasm)
   H2O + Phosphatidylethanolamine (dioctadecanoyl, n-C18:0) => 1-Acyl-sn-glycero-3-phosphoethanolamine (n-C18:0) + H+ + Octadecanoate (n-C18:0)  (periplasm)
   Genes: WP_084520729.1

179. Lysophospholipase L1 (2-acylglycerophosphoethanolamine, n-C18:0) (periplasm)
   1-Acyl-sn-glycero-3-phosphoethanolamine (n-C18:0) + H2O => Sn-Glycero-3-phosphoethanolamine + H+ + Octadecanoate (n-C18:0)  (periplasm)
   Genes: WP_021247843.1

180. Phospholipase A2 (phosphatidylethanolamine, n-C18:1) (periplasm)
   H2O + Phosphatidylethanolamine (dioctadec-11-enoyl, n-C18:1) => 1-Acyl-sn-glycero-3-phosphoethanolamine (n-C18:1) + H+ + Octadecenoate (n-C18:1)  (periplasm)
   Genes: WP_084520729.1

181. Lysophospholipase L1 (2-acylglycerophosphoethanolamine, n-C18:1) (periplasm)
   1-Acyl-sn-glycero-3-phosphoethanolamine (n-C18:1) + H2O => Sn-Glycero-3-phosphoethanolamine + H+ + Octadecenoate (n-C18:1)  (periplasm)
   Genes: WP_021247843.1

182. Sulfite reductase
   5 H+ + 3 NADH + Sulfite => 3 H2O + Hydrogen sulfide + 3 NAD+  (cytosol)

Subsystem: Glycerophospholipid metabolism